Pathway: beta-Alanine metabolism - Actinobacillus succinogenes
KEGG pathway asu00410
Organism: Actinobacillus succinogenes (Prokaryotes > Bacteria > other Gammaproteobacteria > Actinobacillus)
Derived from the reference map by orthology, which does not show that the pathway is active here.
Class: Metabolism > Metabolism of other amino acids

Reactions:
  3-Ureidopropionate <=> beta-Alanine. 3-Ureidopropionate + H2O <=> beta-Alanine + CO2 + Ammonia (R00905, EC 3.5.1.6). Catalysed by beta-ureidopropionase / N-carbamoyl-L-amino-acid hydrolase: Asuc_1061.
  3-Aminopropanal => beta-Alanine. 3-Aminopropanal + NAD+ + H2O <=> beta-Alanine + NADH + H+ (R00904, EC 1.2.1.3). Catalysed by aldehyde dehydrogenase (NAD+): Asuc_1065.
  4-Aminobutyraldehyde => 4-Aminobutanoate. 4-Aminobutyraldehyde + NAD+ + H2O <=> 4-Aminobutanoate + NADH + H+ (R02549, EC 1.2.1.3). Catalysed by aldehyde dehydrogenase (NAD+): Asuc_1065.
